A KEGG organism pathway
Organism: Nitrospira japonica (Prokaryotes > Bacteria > Nitrospirota > Nitrospira)
The steps and any description are KEGG's general ones. This genome's genes are matched to them by orthology.

## Reaction sequence 1
(1) Acetyl-[acyl-carrier protein] + Malonyl-[acyl-carrier protein] => Acetoacetyl-[acp]. Acetyl-[acyl-carrier protein] + Malonyl-[acyl-carrier protein] <=> Acetoacetyl-[acp] + CO2 + Acyl-carrier protein (R04355, EC 2.3.1.179, 2.3.1.41). Catalysed by 3-oxoacyl-[acyl-carrier-protein] synthase I: NSJP_0660; 3-oxoacyl-[acyl-carrier-protein] synthase II: fabF (NSJP_3515), fabF (NSJP_1772).
(2) Acetoacetyl-[acp] <=> (3R)-3-Hydroxybutanoyl-[acyl-carrier protein]. (3R)-3-Hydroxybutanoyl-[acyl-carrier protein] + NADP+ <=> Acetoacetyl-[acp] + NADPH + H+ (R04533, EC 1.1.1.100). Catalysed by 3-oxoacyl-[acyl-carrier protein] reductase: fabG (NSJP_1770), fabG (NSJP_3410), fabG (NSJP_0430), NSJP_1044, fabG (NSJP_0657), fabG (NSJP_2789).
(3) (3R)-3-Hydroxybutanoyl-[acyl-carrier protein] <=> But-2-enoyl-[acyl-carrier protein]. (3R)-3-Hydroxybutanoyl-[acyl-carrier protein] <=> But-2-enoyl-[acyl-carrier protein] + H2O (R04428, EC 4.2.1.59). Catalysed by 3-hydroxyacyl-[acyl-carrier-protein] dehydratase: fabZ (NSJP_0019).
(4) But-2-enoyl-[acyl-carrier protein] <=> Butyryl-[acp]. Butyryl-[acp] + NAD+ <=> But-2-enoyl-[acyl-carrier protein] + NADH + H+ (R04429, EC 1.3.1.9). Catalysed by enoyl-[acyl-carrier protein] reductase I: fabI (NSJP_1365). Alternatively: Butyryl-[acp] + NADP+ <=> But-2-enoyl-[acyl-carrier protein] + NADPH + H+ (R04430, EC 1.3.1.10). Catalysed by enoyl-[acyl-carrier protein] reductase I: fabI.
(5) Butyryl-[acp] + Malonyl-[acyl-carrier protein] => 3-Oxohexanoyl-[acp]. Butyryl-[acp] + Malonyl-[acyl-carrier protein] <=> 3-Oxohexanoyl-[acp] + CO2 + Acyl-carrier protein (R04952, EC 2.3.1.179, 2.3.1.41). Catalysed by 3-oxoacyl-[acyl-carrier-protein] synthase I: NSJP_0660; 3-oxoacyl-[acyl-carrier-protein] synthase II: fabF.
(6) 3-Oxohexanoyl-[acp] <=> (3R)-3-Hydroxyhexanoyl-[acyl-carrier protein]. (3R)-3-Hydroxyhexanoyl-[acyl-carrier protein] + NADP+ <=> 3-Oxohexanoyl-[acp] + NADPH + H+ (R04953, EC 1.1.1.100). Catalysed by 3-oxoacyl-[acyl-carrier protein] reductase: fabG, NSJP_1044.
(7) (3R)-3-Hydroxyhexanoyl-[acyl-carrier protein] <=> trans-Hex-2-enoyl-[acp]. (3R)-3-Hydroxyhexanoyl-[acyl-carrier protein] <=> trans-Hex-2-enoyl-[acp] + H2O (R04954, EC 4.2.1.59). Catalysed by 3-hydroxyacyl-[acyl-carrier-protein] dehydratase: fabZ.
(8) trans-Hex-2-enoyl-[acp] <=> Hexanoyl-[acp]. Hexanoyl-[acp] + NAD+ <=> trans-Hex-2-enoyl-[acp] + NADH + H+ (R04955, EC 1.3.1.9). Catalysed by enoyl-[acyl-carrier protein] reductase I: fabI. Alternatively: Hexanoyl-[acp] + NADP+ <=> trans-Hex-2-enoyl-[acp] + NADPH + H+ (R04956, EC 1.3.1.10). Catalysed by enoyl-[acyl-carrier protein] reductase I: fabI.
(9) Hexanoyl-[acp] + Malonyl-[acyl-carrier protein] => 3-Oxooctanoyl-[acp]. Hexanoyl-[acp] + Malonyl-[acyl-carrier protein] <=> 3-Oxooctanoyl-[acp] + CO2 + Acyl-carrier protein (R04957, EC 2.3.1.179, 2.3.1.41). Catalysed by 3-oxoacyl-[acyl-carrier-protein] synthase I: NSJP_0660; 3-oxoacyl-[acyl-carrier-protein] synthase II: fabF.
(10) 3-Oxooctanoyl-[acp] <=> (3R)-3-Hydroxyoctanoyl-[acyl-carrier protein]. (3R)-3-Hydroxyoctanoyl-[acyl-carrier protein] + NADP+ <=> 3-Oxooctanoyl-[acp] + NADPH + H+ (R04536, EC 1.1.1.100). Catalysed by 3-oxoacyl-[acyl-carrier protein] reductase: fabG, NSJP_1044.
(11) (3R)-3-Hydroxyoctanoyl-[acyl-carrier protein] <=> trans-Oct-2-enoyl-[acp]. (3R)-3-Hydroxyoctanoyl-[acyl-carrier protein] <=> trans-Oct-2-enoyl-[acp] + H2O (R04537, EC 4.2.1.59). Catalysed by 3-hydroxyacyl-[acyl-carrier-protein] dehydratase: fabZ.
(12) trans-Oct-2-enoyl-[acp] <=> Octanoyl-[acp]. Octanoyl-[acp] + NAD+ <=> trans-Oct-2-enoyl-[acp] + NADH + H+ (R04958, EC 1.3.1.9). Catalysed by enoyl-[acyl-carrier protein] reductase I: fabI. Alternatively: Octanoyl-[acp] + NADP+ <=> trans-Oct-2-enoyl-[acp] + NADPH + H+ (R04959, EC 1.3.1.10). Catalysed by enoyl-[acyl-carrier protein] reductase I: fabI.
(13) Octanoyl-[acp] + Malonyl-[acyl-carrier protein] => 3-Oxodecanoyl-[acp]. Octanoyl-[acp] + Malonyl-[acyl-carrier protein] <=> 3-Oxodecanoyl-[acp] + CO2 + Acyl-carrier protein (R04960, EC 2.3.1.179, 2.3.1.41). Catalysed by 3-oxoacyl-[acyl-carrier-protein] synthase I: NSJP_0660; 3-oxoacyl-[acyl-carrier-protein] synthase II: fabF.
(14) 3-Oxodecanoyl-[acp] <=> (3R)-3-Hydroxydecanoyl-[acyl-carrier protein]. (3R)-3-Hydroxydecanoyl-[acyl-carrier protein] + NADP+ <=> 3-Oxodecanoyl-[acp] + NADPH (R04534, EC 1.1.1.100). Catalysed by 3-oxoacyl-[acyl-carrier protein] reductase: fabG, NSJP_1044.
(15) (3R)-3-Hydroxydecanoyl-[acyl-carrier protein] <=> trans-Dec-2-enoyl-[acp]. (3R)-3-Hydroxydecanoyl-[acyl-carrier protein] <=> trans-Dec-2-enoyl-[acp] + H2O (R04535, EC 4.2.1.59). Catalysed by 3-hydroxyacyl-[acyl-carrier-protein] dehydratase: fabZ.
(16) trans-Dec-2-enoyl-[acp] <=> Decanoyl-[acp]. Decanoyl-[acp] + NAD+ <=> trans-Dec-2-enoyl-[acp] + NADH + H+ (R04961, EC 1.3.1.9). Catalysed by enoyl-[acyl-carrier protein] reductase I: fabI. Alternatively: Decanoyl-[acp] + NADP+ <=> trans-Dec-2-enoyl-[acp] + NADPH + H+ (R04962, EC 1.3.1.10). Catalysed by enoyl-[acyl-carrier protein] reductase I: fabI.
(17) Decanoyl-[acp] + Malonyl-[acyl-carrier protein] => 3-Oxododecanoyl-[acp]. Decanoyl-[acp] + Malonyl-[acyl-carrier protein] <=> 3-Oxododecanoyl-[acp] + CO2 + Acyl-carrier protein (R04963, EC 2.3.1.179, 2.3.1.41). Catalysed by 3-oxoacyl-[acyl-carrier-protein] synthase I: NSJP_0660; 3-oxoacyl-[acyl-carrier-protein] synthase II: fabF.
(18) 3-Oxododecanoyl-[acp] <=> (3R)-3-Hydroxydodecanoyl-[acyl-carrier protein]. (3R)-3-Hydroxydodecanoyl-[acyl-carrier protein] + NADP+ <=> 3-Oxododecanoyl-[acp] + NADPH + H+ (R04964, EC 1.1.1.100). Catalysed by 3-oxoacyl-[acyl-carrier protein] reductase: fabG, NSJP_1044.
(19) (3R)-3-Hydroxydodecanoyl-[acyl-carrier protein] <=> trans-Dodec-2-enoyl-[acp]. (3R)-3-Hydroxydodecanoyl-[acyl-carrier protein] <=> trans-Dodec-2-enoyl-[acp] + H2O (R04965, EC 4.2.1.59). Catalysed by 3-hydroxyacyl-[acyl-carrier-protein] dehydratase: fabZ.
(20) trans-Dodec-2-enoyl-[acp] <=> Dodecanoyl-[acyl-carrier protein]. Dodecanoyl-[acyl-carrier protein] + NAD+ <=> trans-Dodec-2-enoyl-[acp] + NADH + H+ (R04724, EC 1.3.1.9). Catalysed by enoyl-[acyl-carrier protein] reductase I: fabI. Alternatively: Dodecanoyl-[acyl-carrier protein] + NADP+ <=> trans-Dodec-2-enoyl-[acp] + NADPH + H+ (R04725, EC 1.3.1.10). Catalysed by enoyl-[acyl-carrier protein] reductase I: fabI.
(21) Dodecanoyl-[acyl-carrier protein] + Malonyl-[acyl-carrier protein] => 3-Oxotetradecanoyl-[acp]. Dodecanoyl-[acyl-carrier protein] + Malonyl-[acyl-carrier protein] <=> 3-Oxotetradecanoyl-[acp] + CO2 + Acyl-carrier protein (R04726, EC 2.3.1.179, 2.3.1.41). Catalysed by 3-oxoacyl-[acyl-carrier-protein] synthase I: NSJP_0660; 3-oxoacyl-[acyl-carrier-protein] synthase II: fabF.
(22) 3-Oxotetradecanoyl-[acp] <=> (3R)-3-Hydroxytetradecanoyl-[acyl-carrier protein]. (3R)-3-Hydroxytetradecanoyl-[acyl-carrier protein] + NADP+ <=> 3-Oxotetradecanoyl-[acp] + NADPH + H+ (R04566, EC 1.1.1.100). Catalysed by 3-oxoacyl-[acyl-carrier protein] reductase: fabG, NSJP_1044.
(23) (3R)-3-Hydroxytetradecanoyl-[acyl-carrier protein] <=> trans-Tetradec-2-enoyl-[acp]. (3R)-3-Hydroxytetradecanoyl-[acyl-carrier protein] <=> trans-Tetradec-2-enoyl-[acp] + H2O (R04568, EC 4.2.1.59). Catalysed by 3-hydroxyacyl-[acyl-carrier-protein] dehydratase: fabZ.
(24) trans-Tetradec-2-enoyl-[acp] <=> Tetradecanoyl-[acp]. Tetradecanoyl-[acp] + NAD+ <=> trans-Tetradec-2-enoyl-[acp] + NADH + H+ (R04966, EC 1.3.1.9). Catalysed by enoyl-[acyl-carrier protein] reductase I: fabI. Alternatively: Tetradecanoyl-[acp] + NADP+ <=> trans-Tetradec-2-enoyl-[acp] + NADPH + H+ (R04967, EC 1.3.1.10). Catalysed by enoyl-[acyl-carrier protein] reductase I: fabI.
(25) Tetradecanoyl-[acp] + Malonyl-[acyl-carrier protein] => 3-Oxohexadecanoyl-[acp]. Tetradecanoyl-[acp] + Malonyl-[acyl-carrier protein] <=> 3-Oxohexadecanoyl-[acp] + CO2 + Acyl-carrier protein (R04968, EC 2.3.1.179, 2.3.1.41). Catalysed by 3-oxoacyl-[acyl-carrier-protein] synthase I: NSJP_0660; 3-oxoacyl-[acyl-carrier-protein] synthase II: fabF.
(26) 3-Oxohexadecanoyl-[acp] <=> (3R)-3-Hydroxypalmitoyl-[acyl-carrier protein]. (3R)-3-Hydroxypalmitoyl-[acyl-carrier protein] + NADP+ <=> 3-Oxohexadecanoyl-[acp] + NADPH + H+ (R04543, EC 1.1.1.100). Catalysed by 3-oxoacyl-[acyl-carrier protein] reductase: fabG, NSJP_1044.
(27) (3R)-3-Hydroxypalmitoyl-[acyl-carrier protein] <=> trans-Hexadec-2-enoyl-[acp]. (3R)-3-Hydroxypalmitoyl-[acyl-carrier protein] <=> trans-Hexadec-2-enoyl-[acp] + H2O (R04544, EC 4.2.1.59). Catalysed by 3-hydroxyacyl-[acyl-carrier-protein] dehydratase: fabZ.
(28) trans-Hexadec-2-enoyl-[acp] <=> Hexadecanoyl-[acp]. Hexadecanoyl-[acp] + NAD+ <=> trans-Hexadec-2-enoyl-[acp] + NADH + H+ (R04969, EC 1.3.1.9). Catalysed by enoyl-[acyl-carrier protein] reductase I: fabI. Alternatively: Hexadecanoyl-[acp] + NADP+ <=> trans-Hexadec-2-enoyl-[acp] + NADPH + H+ (R04970, EC 1.3.1.10). Catalysed by enoyl-[acyl-carrier protein] reductase I: fabI.

## Reaction sequence 2 (genes listed for only part of it)
(1) Acetyl-CoA <=> Malonyl-CoA. ATP + Acetyl-CoA + HCO3- <=> ADP + Orthophosphate + Malonyl-CoA (R00742, EC 6.4.1.2). Catalysed by acetyl-CoA carboxylase, biotin carboxylase subunit: accC (NSJP_3413); acetyl-CoA carboxylase carboxyl transferase subunit alpha: accA (NSJP_3480); acetyl-CoA carboxylase carboxyl transferase subunit beta: accD (NSJP_2649); acetyl-CoA carboxylase biotin carboxyl carrier protein: accB (NSJP_3414).
(2) Malonyl-CoA => Malonyl-[acyl-carrier protein]. Malonyl-CoA + Acyl-carrier protein <=> CoA + Malonyl-[acyl-carrier protein] (R01626, EC 2.3.1.39). Catalysed by [acyl-carrier-protein] S-malonyltransferase: fabD (NSJP_1769).
(3) From the substrate of step 1: Acetyl-CoA => Acetyl-[acyl-carrier protein]. Reaction R01624. No gene is listed for this step.
(4) Acetyl-[acyl-carrier protein] + Malonyl-[acyl-carrier protein] => Acetoacetyl-[acp]. Reaction R04355 (NSJP_0660, fabF), as in step 1 of reaction sequence 1.
* Alternative to steps 3-4: Acetyl-CoA + Malonyl-[acyl-carrier protein] => Acetoacetyl-[acp]. Acetyl-CoA + Malonyl-[acyl-carrier protein] <=> Acetoacetyl-[acp] + CoA + CO2 (R10707, EC 2.3.1.180). Catalysed by 3-oxoacyl-[acyl-carrier-protein] synthase III: fabH (NSJP_1768), fabH (NSJP_1827).

## Further reactions
* Hexadecanoic acid => Palmitoyl-CoA. ATP + Hexadecanoic acid + CoA <=> AMP + Palmitoyl-CoA + Diphosphate (R01280, EC 6.2.1.3). Catalysed by long-chain-fatty-acid---CoA ligase: lcfA (NSJP_2595), NSJP_0559.
* Acyl-[acyl-carrier protein] + Malonyl-[acyl-carrier protein] => 3-Oxoacyl-[acyl-carrier protein]. Acyl-[acyl-carrier protein] + Malonyl-[acyl-carrier protein] <=> 3-Oxoacyl-[acyl-carrier protein] + CO2 + Acyl-carrier protein (R02768, EC 2.3.1.179, 2.3.1.41). Catalysed by 3-oxoacyl-[acyl-carrier-protein] synthase I: NSJP_0660; 3-oxoacyl-[acyl-carrier-protein] synthase II: fabF.
* 3-Oxoacyl-[acyl-carrier protein] <=> (3R)-3-Hydroxyacyl-[acyl-carrier protein]. (3R)-3-Hydroxyacyl-[acyl-carrier protein] + NADP+ <=> 3-Oxoacyl-[acyl-carrier protein] + NADPH + H+ (R02767, EC 1.1.1.100). Catalysed by 3-oxoacyl-[acyl-carrier protein] reductase: fabG, NSJP_1044.
* (3R)-3-Hydroxyacyl-[acyl-carrier protein] <=> trans-2,3-Dehydroacyl-[acyl-carrier protein]. (3R)-3-Hydroxyacyl-[acyl-carrier protein] <=> trans-2,3-Dehydroacyl-[acyl-carrier protein] + H2O (R10208, EC 4.2.1.59). Catalysed by 3-hydroxyacyl-[acyl-carrier-protein] dehydratase: fabZ.
* trans-2,3-Dehydroacyl-[acyl-carrier protein] <=> Acyl-[acyl-carrier protein]. Acyl-[acyl-carrier protein] + NAD+ <=> trans-2,3-Dehydroacyl-[acyl-carrier protein] + NADH + H+ (R01403, EC 1.3.1.9). Catalysed by enoyl-[acyl-carrier protein] reductase I: fabI.
* trans-2,3-Dehydroacyl-[acyl-carrier protein] <=> Acyl-[acyl-carrier protein]. Acyl-[acyl-carrier protein] + NADP+ <=> trans-2,3-Dehydroacyl-[acyl-carrier protein] + NADPH + H+ (R01404, EC 1.3.1.10). Catalysed by enoyl-[acyl-carrier protein] reductase I: fabI.
* Hexadecanoyl-[acp] + Malonyl-[acyl-carrier protein] => 3-Oxostearoyl-[acp]. Hexadecanoyl-[acp] + Malonyl-[acyl-carrier protein] <=> 3-Oxostearoyl-[acp] + Acyl-carrier protein + CO2 (R07762, EC 2.3.1.179, 2.3.1.41). Catalysed by 3-oxoacyl-[acyl-carrier-protein] synthase I: NSJP_0660; 3-oxoacyl-[acyl-carrier-protein] synthase II: fabF.
* 3-Oxostearoyl-[acp] <=> (3R)-3-Hydroxyoctadecanoyl-[acyl-carrier protein]. 3-Oxostearoyl-[acp] + NADPH + H+ <=> (3R)-3-Hydroxyoctadecanoyl-[acyl-carrier protein] + NADP+ (R07763, EC 1.1.1.100). Catalysed by 3-oxoacyl-[acyl-carrier protein] reductase: fabG, NSJP_1044.
* (3R)-3-Hydroxyoctadecanoyl-[acyl-carrier protein] <=> (2E)-Octadecenoyl-[acp]. (3R)-3-Hydroxyoctadecanoyl-[acyl-carrier protein] <=> (2E)-Octadecenoyl-[acp] + H2O (R07764, EC 2.3.1.-, 4.2.1.-). Catalysed by 3-hydroxyacyl-[acyl-carrier-protein] dehydratase: fabZ.
* (2E)-Octadecenoyl-[acp] <=> Octadecanoyl-[acyl-carrier protein]. (2E)-Octadecenoyl-[acp] + NADH + H+ <=> Octadecanoyl-[acyl-carrier protein] + NAD+ (R07765, EC 1.3.1.9). Catalysed by enoyl-[acyl-carrier protein] reductase I: fabI.
* Long-chain fatty acid => Long-chain acyl-CoA. ATP + Long-chain fatty acid + CoA <=> AMP + Diphosphate + Long-chain acyl-CoA (R00390, EC 6.2.1.3). Catalysed by long-chain-fatty-acid---CoA ligase: lcfA, NSJP_0559.

## Other genes on the map
* acpP (NSJP_3516): Acyl carrier protein [K02078]
* acpP (NSJP_1771): acyl carrier protein (ACP) [K02078]
* NSJP_0666: Phosphopantetheine-binding protein [K02078]

Name of this pathway: Fatty acid biosynthesis - Nitrospira japonica
KEGG pathway nja00061
Class: Metabolism > Lipid metabolism

## Modules complete in this genome
* beta-Oxidation, acyl-CoA synthesis (M00086)
* Fatty acid biosynthesis, initiation (M00082)
* Fatty acid biosynthesis, elongation (M00083)
